Pathway: Citrate cycle (TCA cycle) - Corynebacterium marinum
KEGG pathway cmq00020
Organism: Corynebacterium marinum (Prokaryotes > Bacteria > Actinomycetota > Corynebacterium)
Genes are placed on KEGG's reference pathway by orthology. The organism may not use every step.
Class: Metabolism > Carbohydrate metabolism

Citrate cycle (TCA cycle, Krebs cycle) (module M00009, complete in this genome)
1. Acetyl-CoA + Oxaloacetate <=> Citrate. Citrate + CoA <=> Acetyl-CoA + H2O + Oxaloacetate (R00351, EC 2.3.3.1, 2.3.3.5). Catalysed by citrate synthase: gltA (B840_03190); 2-methylcitrate synthase: prpC2 (B840_02530).
2. Citrate <=> Isocitrate. Citrate <=> cis-Aconitate + H2O (R01325, EC 4.2.1.3). Catalysed by aconitate hydratase A / 2-methylisocitrate dehydratase: acn (B840_06435). Then: Isocitrate <=> cis-Aconitate + H2O (R01900, EC 4.2.1.3). Catalysed by aconitate hydratase A / 2-methylisocitrate dehydratase: acn. Alternatively: Citrate <=> Isocitrate (R01324, EC 4.2.1.3). Catalysed by aconitate hydratase A / 2-methylisocitrate dehydratase: acn.
3. Isocitrate => 2-Oxoglutarate. Isocitrate + NADP+ <=> Oxalosuccinate + NADPH + H+ (R01899, EC 1.1.1.42). Catalysed by isocitrate dehydrogenase: icd (B840_02430). Then: Oxalosuccinate <=> 2-Oxoglutarate + CO2 (R00268, EC 1.1.1.42). Catalysed by isocitrate dehydrogenase: icd. Alternatively: Isocitrate + NADP+ <=> 2-Oxoglutarate + CO2 + NADPH + H+ (R00267, EC 1.1.1.42). Catalysed by isocitrate dehydrogenase: icd.
4. 2-Oxoglutarate + Enzyme N6-(lipoyl)lysine => [Dihydrolipoyllysine-residue succinyltransferase] S-succinyldihydrolipoyllysine. 2-Oxoglutarate + Thiamin diphosphate <=> 3-Carboxy-1-hydroxypropyl-ThPP + CO2 (R00621, EC 1.2.4.2). Catalysed by multifunctional 2-oxoglutarate metabolism enzyme: odhA (B840_04620). Then: 3-Carboxy-1-hydroxypropyl-ThPP + Enzyme N6-(lipoyl)lysine <=> [Dihydrolipoyllysine-residue succinyltransferase] S-succinyldihydrolipoyllysine + Thiamin diphosphate (R03316, EC 1.2.4.2). Catalysed by multifunctional 2-oxoglutarate metabolism enzyme: odhA. Alternatively: 2-Oxoglutarate + Enzyme N6-(lipoyl)lysine <=> [Dihydrolipoyllysine-residue succinyltransferase] S-succinyldihydrolipoyllysine + CO2 (R01700, EC 1.2.4.2). Catalysed by multifunctional 2-oxoglutarate metabolism enzyme: odhA.
5. [Dihydrolipoyllysine-residue succinyltransferase] S-succinyldihydrolipoyllysine <=> Succinyl-CoA + Enzyme N6-(dihydrolipoyl)lysine. Succinyl-CoA + Enzyme N6-(dihydrolipoyl)lysine <=> CoA + [Dihydrolipoyllysine-residue succinyltransferase] S-succinyldihydrolipoyllysine (R02570, EC 2.3.1.61). Catalysed by multifunctional 2-oxoglutarate metabolism enzyme: odhA.
6. Enzyme N6-(dihydrolipoyl)lysine <=> Enzyme N6-(lipoyl)lysine. Enzyme N6-(dihydrolipoyl)lysine + NAD+ <=> Enzyme N6-(lipoyl)lysine + NADH + H+ (R07618, EC 1.8.1.4). Catalysed by dihydrolipoyl dehydrogenase: lpd (B840_01370).
7. Succinyl-CoA <=> Succinate. ATP + Succinate + CoA <=> ADP + Orthophosphate + Succinyl-CoA (R00405, EC 6.2.1.5). Catalysed by succinyl-CoA synthetase alpha subunit: sucD (B840_07300); succinyl-CoA synthetase beta subunit: sucC (B840_07305). Alternatively: Succinyl-CoA + Acetate <=> Acetyl-CoA + Succinate (R10343, EC 2.8.3.18). Catalysed by succinyl-CoA:acetate CoA-transferase: cat1 (B840_10510).
8. Succinate <=> Fumarate. Quinone + Succinate <=> Hydroquinone + Fumarate (R02164, EC 1.3.5.1). Catalysed by succinate dehydrogenase flavoprotein subunit: sdhA (B840_01390); succinate dehydrogenase iron-sulfur subunit: B840_01395; succinate dehydrogenase cytochrome b subunit: B840_01385.
9. Fumarate <=> (S)-Malate. (S)-Malate <=> Fumarate + H2O (R01082, EC 4.2.1.2). Catalysed by fumarate hydratase, class II: fumC (B840_03970).
10. (S)-Malate => Oxaloacetate. (S)-Malate + NAD+ <=> Oxaloacetate + NADH + H+ (R00342, EC 1.1.1.37). Catalysed by malate dehydrogenase: mdh (B840_09570). Alternatively: (S)-Malate + Quinone <=> Oxaloacetate + Hydroquinone (R00361, EC 1.1.5.4). Catalysed by malate dehydrogenase (quinone): mqo (B840_07720).

Pyruvate oxidation, pyruvate => acetyl-CoA (module M00307, complete in this genome)
1. Pyruvate + Thiamin diphosphate => 2-(alpha-Hydroxyethyl)thiamine diphosphate. Pyruvate + Thiamin diphosphate <=> 2-(alpha-Hydroxyethyl)thiamine diphosphate + CO2 (R00014, EC 1.2.4.1). Catalysed by pyruvate dehydrogenase E1 component: aceE (B840_08800).
2. 2-(alpha-Hydroxyethyl)thiamine diphosphate + Enzyme N6-(lipoyl)lysine <=> [Dihydrolipoyllysine-residue acetyltransferase] S-acetyldihydrolipoyllysine + Thiamin diphosphate (R03270, EC 1.2.4.1). Catalysed by pyruvate dehydrogenase E1 component: aceE.
3. [Dihydrolipoyllysine-residue acetyltransferase] S-acetyldihydrolipoyllysine <=> Acetyl-CoA + Enzyme N6-(dihydrolipoyl)lysine. Acetyl-CoA + Enzyme N6-(dihydrolipoyl)lysine <=> CoA + [Dihydrolipoyllysine-residue acetyltransferase] S-acetyldihydrolipoyllysine (R02569, EC 2.3.1.12). Catalysed by pyruvate dehydrogenase E2 component (dihydrolipoyllysine-residue acetyltransferase): aceF (B840_08540).
* Alternative to steps 1-3: Pyruvate => Acetyl-CoA. Pyruvate + CoA + NAD+ <=> Acetyl-CoA + CO2 + NADH + H+ (R00209, EC 1.2.1.104). Catalysed by pyruvate dehydrogenase E1 component: aceE; dihydrolipoyl dehydrogenase: lpd; pyruvate dehydrogenase E2 component (dihydrolipoyllysine-residue acetyltransferase): aceF.
4. Enzyme N6-(dihydrolipoyl)lysine <=> Enzyme N6-(lipoyl)lysine. Reaction R07618 (lpd), as in step 6 of module M00009.

Further reactions
* Oxaloacetate => Phosphoenolpyruvate. GTP + Oxaloacetate <=> GDP + Phosphoenolpyruvate + CO2 (R00431, EC 4.1.1.32). Catalysed by phosphoenolpyruvate carboxykinase (GTP): pckG (B840_11540).
* Oxaloacetate => Phosphoenolpyruvate. ITP + Oxaloacetate <=> IDP + Phosphoenolpyruvate + CO2 (R00726, EC 4.1.1.32). Catalysed by phosphoenolpyruvate carboxykinase (GTP): pckG.
* Pyruvate => Oxaloacetate. ATP + Pyruvate + HCO3- <=> ADP + Orthophosphate + Oxaloacetate (R00344, EC 6.4.1.1). Catalysed by pyruvate carboxylase: B840_00545, pyc-1 (B840_02535).

Modules complete in this genome
* Citrate cycle, first carbon oxidation, oxaloacetate => 2-oxoglutarate (M00010)
* Citrate cycle, second carbon oxidation, 2-oxoglutarate => oxaloacetate (M00011)
* Gluconeogenesis, oxaloacetate => fructose-6P (M00003)
* Citrate cycle (TCA cycle, Krebs cycle) (M00009)
* Pyruvate oxidation, pyruvate => acetyl-CoA (M00307)
* Methylcitrate cycle (M00982)
